Glycoside Hydrolase family GH31

CAZy family.
Mechanism: Retaining a
Clan: GH-D
3D Structure Status: ( β / α ) 8 barrel
Catalytic Nucleophile/Base: Asp
Catalytic Proton Donor: Asp
Note: Subfamily classification initiated by Arumapperuma et al. 2023 [PMID:36806678]

Activities (name, then the residues and bonds around the reacting bond, then the reactant):
EC 3.2.1.10: oligo exo-a-1,6-glucosidase [aDGlcp 1,6 aDGlcp 1,X aDGlcp H2O
EC 3.2.1.11: dextran endo-a-1,6-glucosidase aDGlcp 1,6 aDGlcp 1,6 aDGlcp 1,6 aDGlcp H2O
EC 3.2.1.20: a-glucosidase [aDGlcp 1,X alcohol H2O
EC 3.2.1.22: a-galactosidase [aDGalp 1,X alcohol H2O
EC 3.2.1.24: a-mannosidase [aDManp 1,X alcohol H2O
EC 3.2.1.48: sucrose a-1,2-glucosidase [aDGlcp 1,2 bDFruf] H2O
EC 3.2.1.84: glucan exo-a-1,3-glucosidase [aDGlcp 1,3 aDGlcp 1,3 aDGlcp H2O
EC 3.2.1.177: a-xylosidase [aDXylp 1,X alcohol H2O
EC 3.2.1.199: a-(6-sulfo)-quinovosidase [aDQuip_6S 1,X (1,2)diacylglycerol H2O
EC 3.2.1.204: cyclobis-(1,6)-a-nigerose a-1,3-glucosidase aDGlcp 1,6 aDGlcp 1,3 aDGlcp 1,6 aDGlcp H2O
EC 3.2.1.207: mannosyl-oligosaccharide exo-a-1,3-glucosidase [aDGlcp 1,3 aDGlcp 1,3 aDManp H2O
EC 3.2.1.217: protein O exo-a-N-acetylgalactosaminidase [aDGalpNAc 1,X Ser/Thr H2O
EC 3.2.1.-: exo-a-1,4-galactosidase [aDGalp 1,4 aDGalp 1,X alcohol H2O
EC 2.4.1.24: 1,4-a-glucan 6-a-glucosyltransferase [aDGlcp 1,6 aDGlcp 1,4 DGlcp] a-1,6-DGlcp]
EC 2.4.1.161: oligosaccharide 4-a-D-glucosyltransferase [aDGlcp 1,4 aDGlcp 1,4 aDGlcp a-1,4-aDGlcp
EC 2.4.1.387: isomaltosyltransferase aDGlcp 1,6 aDGlcp 1,3 aDGlcp 1,6 aDGlcp a-1,4-(aDGlcp)3
EC 4.2.2.13: Exo-1,4-a-D-glucan lyase [aDGlcp 1,4 aDGlcp 1,4 aDGlcp
Characterized enzymes:
α-glucosidase (MalH; Hqrw_2071), EC 3.2.1.20 - Haloquadratum walsbyi C23; GenBank CCC39975.1; UniProt G0LKL7; subfamily 3
α-glucosidase (AglA; PTO0092), EC 3.2.1.20 - Picrophilus torridus DSM 9790; GenBank AAT42677.1; UniProt Q6L2X4; subfamily 1
α-glucosidase (PyAG; Pars_2044), EC 3.2.1.20 - Pyrobaculum arsenaticum DSM 13514; GenBank ABP51590.1; UniProt A4WMH3; subfamily 1
α-glucosidase (Pcal_0917), EC 3.2.1.20 - Pyrobaculum calidifontis JCM 11548; GenBank ABO08342.1; UniProt A3MUM5; subfamily 1
α-glucosidase with α-mannosidase activity (MalA;SsMalA;Sso1_0793), EC 3.2.1.20, 3.2.1.24 - Saccharolobus solfataricus 98/2; GenBank AAC38215.1; UniProt D0KQM8, G8GCW5, O59645, P0CD66; PDB 2G3M, 2G3N; subfamily 1
α-xylosidase (XylS; SS03022), EC 3.2.1.177 - Saccharolobus solfataricus P2; GenBank CAB99206.1; UniProt Q9P999; subfamily 4
α-glucosidase (MalA;SSO3051), EC 3.2.1.20 - Saccharolobus solfataricus P2; GenBank AAK43151.1; UniProt P0CD66; subfamily 1
α-glucosidase (MalA;Saci_1160), EC 3.2.1.20 - Sulfolobus acidocaldarius DSM 639; GenBank AAY80507.1; UniProt Q4J9M3; subfamily 1
α-glucosidase (ST2525), EC 3.2.1.20 - Sulfurisphaera tokodaii str. 7; GenBank BAB67639.1; UniProt F9VPH0, Q96XI8; subfamily 1
α-glucosidase (AglA;Ta0298), EC 3.2.1.20 - Thermoplasma acidophilum DSM 1728; GenBank CAC11443.1; UniProt Q9HLD0; subfamily 1
sulfoquinovosidase (AtSQase; SmoI; SY94_3281), EC 3.2.1.199 - Agrobacterium tumefaciens F4; GenBank KJX86999.1; UniProt A0A083ZKV2, A9CEZ0; PDB 5OHS, 5OHY, 7OFX; subfamily 13
α-1,4-glucan 6-α-glucosyltransferase (CtsZ; 6GT), EC 2.4.1.24 - Arthrobacter globiformis A19; GenBank BAD34980.1; UniProt Q6BD65; subfamily 12
3-α-isomaltosyltransferase (CtsY; IMT), EC 2.4.1.387 - Arthrobacter globiformis A19; GenBank BAD34979.1; UniProt Q6BD67; subfamily 7
α-glucosidase (AG31A;BspAG31A), EC 3.2.1.20 - Bacillus sp. SW20 / AHU 2001; GenBank BAQ19546.1; UniProt A0A0B6VK42; subfamily 1
α-glucosidase II / oligo-α-1,6-glucosidase (BthG II), EC 3.2.1.10, 3.2.1.20 - Bacillus thermoamyloliquefaciens KP1071 (FERM-P8477); GenBank BAA76396.1; UniProt Q9F234; subfamily 1
α-N-acetylgalactosaminidase (BcGH31), EC 3.2.1.217 - Bacteroides caccae; GenBank UJQ44067.1; subfamily 18
α-xylosidase (Bovatus_03718; Yici_7; BACOVA_03422), EC 3.2.1.177 - Bacteroides ovatus ATCC 8483; GenBank ALJ48323.1; UniProt A0AAN3D6N3, A7LZZ5; subfamily 4
α-xylosidase (Yici_5;BoGH31A;BACOVA_02646;Bovatus_03066), EC 3.2.1.177 - Bacteroides ovatus ATCC 8483; GenBank ALJ47674.1; UniProt A7LXT0; PDB 5JOU, 5JOV; subfamily 4
exo-α-1,4-galactosidase (BsGH31_19; K6V19_13215), EC 3.2.1.- - Bacteroides salyersiae BFG-288; GenBank UBD15097.1; UniProt A0A7J4XIY8; PDB 8J53; subfamily 19
α-galactosidase (HMPREF1071_02836), EC 3.2.1.22 - Bacteroides salyersiae CL02T12C01; GenBank EIY61740.1; UniProt I8YF25; subfamily 19
α-glucosidase (BT0339;BT_0339), EC 3.2.1.20 - Bacteroides thetaiotaomicron VPI-5482; GenBank AAO75446.1; UniProt Q8AAX3; PDB 5F7C; subfamily 3
α-glucosidase (BT3299;BT_3299), EC 3.2.1.20 - Bacteroides thetaiotaomicron VPI-5482; GenBank AAO78405.1; UniProt Q8A2K6; PDB 5DJW; subfamily 1
α-glucosidase (Bl_Glc31; BL1334), EC 3.2.1.20 - Bifidobacterium longum NCC2705; GenBank AAN25134.1; UniProt Q8G4P4; subfamily 15
α-glucosidase / maltase-glucoamylase (Ro-aG1;RUMOBE_03919), EC 3.2.1.20 - Blautia obeum ATCC 29174; GenBank ZP_01966167.1; UniProt A5ZY13; PDB 3FFJ, 3M46, 3M6D, 3MKK, 3N04, 3NQQ, 3NSX, 3NUK, 3NXM, 3PHA, 3POC, 6C9X, 6C9Z, 6CA1, 6CA3; subfamily 1
α-glucosidase (GluA; TTE0006), EC 3.2.1.20 - Caldanaerobacter subterraneus subsp. tengcongensis MB4; GenBank AAM23323.1; UniProt Q8RDL1; subfamily 1
oligosaccharide α-1,4-transglucosylase 31B (CjAgd31B; CJA_3248) (Agd31B), EC 2.4.1.161 - Cellvibrio japonicus Ueda107; GenBank ACE84782.1; UniProt B3PEE6; PDB 4B9Y, 4B9Z, 4BA0, 5I23, 5I24, 5NPB, 5NPC, 5NPD, 5NPE, 7P4C, 7P4D, 8RW3
α-xylosidase 31A (CjXyl31A; CJA_2706) (Xyl31A), EC 3.2.1.177 - Cellvibrio japonicus Ueda107; GenBank ACE86259.1; UniProt B3PBD9; PDB 2XVG, 2XVK, 2XVL; subfamily 4
exo-acting protein-α-N-acetylgalactosaminidase (CpGH31; CPF_1301), EC 3.2.1.217 - Clostridium perfringens ATCC 13124; GenBank ABG84084.1; UniProt A0A0H2YST8; subfamily 18
α-N-acetylgalactosaminidase (EfGH31; WOW_01747), EC 3.2.1.217 - Enterococcus faecalis ATCC 10100; GenBank EOK08638.1; UniProt A0A125W693, Q833V2; PDB 6M76, 6M77, 7F7Q, 7F7R; subfamily 18
α-xylosidase (YicI; EcYicI; b3656; E-AXSEC), EC 3.2.1.177 - Escherichia coli str. K-12 substr. MG1655; GenBank AAC76680.1; UniProt P31434; PDB 1WE5, 1XSI, 1XSJ, 1XSK, 2F2H; subfamily 3
α-sulfoquinovosidase (SQase; EcSQase; YihQ; b3878), EC 3.2.1.199 - Escherichia coli str. K-12 substr. MG1655; GenBank AAC76875.1; UniProt P32138; PDB 5AED, 5AEE, 5AEG, 5OHT; subfamily 13
exo-α-1,4-galactosidase (FpGH31_19), EC 3.2.1.- - Flavihumibacter petaseus; GenBank WP_072053931.1; UniProt A0A0E9MUN5; PDB 8J50, 8J51, 8J52; subfamily 19
dextranase / 6-α-glucosyltransferase (FjDex31A; Fjoh_4430), EC 3.2.1.11, 2.4.1.24 - Flavobacterium johnsoniae UW101; GenBank ABQ07434.1; UniProt A5FBI1; PDB 6JR6, 6JR7, 6JR8
α-sulfoquinovosidase (HpSQase; AL518_02760), EC 3.2.1.199 - Hafnia alvei FDAARGOS_158; GenBank AMH17058.1; subfamily 13
cycloalternan-specific α-1,3-glucosidase / α-1,3-isomaltosidase (Kfla_1895), EC 3.2.1.204 - Kribbella flavida DSM 17836; GenBank ADB30989.1; UniProt D2PPM7; PDB 5X3I, 5X3J, 5X3K; subfamily 7
3-α-isomaltosyltransferase (IMT; Kfla_4052), EC 2.4.1.387 - Kribbella flavida DSM 17836; GenBank ADB33101.1; UniProt D2PSG3; subfamily 7
α-xylosidase (XylQ), EC 3.2.1.177 - Lactiplantibacillus pentosus MD353; GenBank AAC62251.1; UniProt P96793; subfamily 3
α-1,3-glucosidase (LjAg31) (partial), EC 3.2.1.84 - Lactobacillus johnsonii NBRC 13952; GenBank ACO57638.1; UniProt C1KIT5; subfamily 1
α-1,3-glucosidase (LlGH31_u1; lmg_1836), EC 3.2.1.20, 3.2.1.84 - Lactococcus cremoris subsp. cremoris MG1363; GenBank CAL98407.1; UniProt A2RM80; PDB 7WJ9, 7WJA, 7WJB, 7WJC, 7WJD, 7WJE, 7WJF, 7WLG; subfamily 15
cycloalternan-degrading enzyme (Lmo0182), EC 3.2.1.204 - Listeria monocytogenes EGD-e; GenBank CAC98397.1; UniProt Q8YAE8; subfamily 7
branching enzyme / α-6-glucosyltransferase (Lmo2444), EC 2.4.1.24 - Listeria monocytogenes EGD-e; GenBank CAD00522.1; UniProt Q8Y4J4; subfamily 10
cycloalternan-forming enzyme / 3-α-isomaltosyltransferase (CAFE;LmCAFE;Lmo2446), EC 2.4.1.387 - Listeria monocytogenes EGD-e; GenBank CAD00524.1; UniProt Q8Y4J2; PDB 4KMQ, 4KWU, 5F7U, 5HPO, 5HXM, 5I0D; subfamily 7
6-α-glucosyltransferase (Ps6GT31A) (6GT31A), EC 2.4.1.24 - Paenibacillus sp. 598K; GenBank BAV17026.1; UniProt A0A193PKW5; PDB 5X7O, 5X7P, 5X7Q, 5X7R, 5X7S; subfamily 10
α-galactosidase (PhGal31A;Phep_2697) (Gal31A), EC 3.2.1.22 - Pedobacter heparinus DSM 2366; GenBank ACU04898.1; UniProt C6Y0X1; subfamily 14
α-N-acetylgalactosaminidase (BpGH31; PbGH31), EC 3.2.1.217 - Phocaeicola plebeius; GenBank UJQ44068.1; subfamily 18
α-sulfoquinovosidase (BmSQase; BMQ_3646), EC 3.2.1.199 - Priestia megaterium QM B1551; GenBank ADE70659.1; UniProt D5E1T0; PDB 8R56; subfamily 13
α-galactosidase (PsGal31A) (Gal31A), EC 3.2.1.22 - Pseudopedobacter saltans NBRC 100064; GenBank BAR72452.1; UniProt A0A0F7R6D6; PDB 4XPO, 4XPP, 4XPQ, 4XPR, 4XPS; subfamily 14
α-sulfoquinovosidase (RlSQase; BMW22_28155), EC 3.2.1.199 - Rhizobium leguminosarum Vaf-108; GenBank API55385.1; UniProt A0A1L3ZIA2; subfamily 13
α-xylosidase 31A (Ccel_2455) (Xyl31A), EC 3.2.1.177 - Ruminiclostridium cellulolyticum H10; GenBank ACL76784.1; UniProt B8I619; subfamily 3
isomaltosyltransferase (CtsW), EC 2.4.1.387 - Sporosarcina globispora C11; GenBank BAB88401.1; UniProt Q8RQV2; subfamily 7
3-α-isomaltosyltransferase (CtsY; IMT), EC 2.4.1.387 - Sporosarcina globispora C11; GenBank BAB88403.1; UniProt Q8RQV0; subfamily 7
6-glucosyltransferase (CtsZ; 6GT), EC 2.4.1.24 - Sporosarcina globispora C11; GenBank BAB88404.1; UniProt Q8RQU9; subfamily 10
3-α-isomaltosyltransferase (CtsY;IMT), EC 2.4.1.387 - Sporosarcina globispora N75; GenBank BAC54957.1; UniProt Q84IQ3; subfamily 7
6-α-glucosyltransferase (CtsZ;6GT), EC 2.4.1.24 - Sporosarcina globispora N75; GenBank BAC54958.1; UniProt Q84IQ2; subfamily 10
α-glucosidase, EC 3.2.1.20 - Thermoanaerobacter ethanolicus JW 200; GenBank ABR26230.1; UniProt A6NAA1; subfamily 1
cycloalternan-specific α-1,3-glucosidase (CADE;TpCADE;TpLmo0182;CQ11_05330), EC 3.2.1.204 - Trueperella pyogenes TP6375; GenBank AHU89502.1; UniProt A0A806M5Y7; PDB 5F7S, 5I0E, 5I0F, 5I0G; subfamily 7
α-xylosidase (XacXyl31; XylS; XAC1773), EC 3.2.1.177 - Xanthomonas citri pv. citri str. 306; GenBank AAM36637.1; UniProt A0A7S6Z021, A0A8I0H821, A0AAI8ESN9, M4TT53, Q8PLM2; PDB 7KMP, 7KNC; subfamily 4
α-glucosidase / α-1,3-glucosidase (Aig), EC 3.2.1.20, 3.2.1.84 - Acremonium implicatum; GenBank BAD08418.1; UniProt Q75QW0; subfamily 1
α-glucosidase 1 (Aglu1;Aglu-1;At5g11720), EC 3.2.1.20 - Arabidopsis thaliana; GenBank AAB82656.1; UniProt A0A654G0A6, O22444, Q9LYF8; subfamily 1
α-glucosidase / α-xylosidase (AtXyl1; AXY3; AtGlu2; Aglu2; Aglu-2; At1g68560), EC 3.2.1.20, 3.2.1.177 - Arabidopsis thaliana; GenBank AAD37363.1; UniProt A0A0K2S4Q7, Q9S7Y7, Q9ZP26; subfamily 1
α-glucosidase II (Rsw3;Aglu3;Aglu-3;At5g63840) (RSW3), EC 3.2.1.84 - Arabidopsis thaliana; GenBank BAB11032.1; UniProt A0A1P8BAU5, A0A654GDY8, Q9FN05; subfamily 1
α-glucosidase (α-G I;α-GI), EC 3.2.1.20 - Aspergillus awamori KT-11; GenBank BAD06006.1; UniProt Q76KT3; subfamily 1
α-glucosidase B (AgdB), EC 3.2.1.20 - Aspergillus nidulans; GenBank BAB39856.1; UniProt Q9C1S7; subfamily 1
α-glucosidase (AgdB;AN8953.2), EC 3.2.1.20 - Aspergillus nidulans FGSC A4; GenBank EAA63748.1; UniProt A0A1U8QMD2, C8VLA3, G5EB11; subfamily 1
α-glucosidase (AgdC;AN7345.2), EC 3.2.1.20 - Aspergillus nidulans FGSC A4; GenBank ABF50883.1; UniProt C8VCK6, Q5AWI5; subfamily 1
α-glucosidase (AgdE;AN0941.2), EC 3.2.1.20 - Aspergillus nidulans FGSC A4; GenBank ABF50846.1; UniProt A0A1U8QHS6, Q1HFV4; subfamily 1
α-xylosidase (AgdD; E8; AN7505), EC 3.2.1.177 - Aspergillus nidulans FGSC A4; GenBank EAA62085.1; UniProt C8VBI7, G5EAV1, Q5AW25; subfamily 3
α-glucosidase (AgdA;AN2017.2), EC 3.2.1.20 - Aspergillus nidulans FGSC A4; GenBank EAA64849.1; UniProt A0A1U8QJW0, C8VLE5, G5EB03, Q9UV08; subfamily 1
α-glucosidase (Agl;ANG), EC 3.2.1.20 - Aspergillus niger AHU 7322; GenBank BAM72725.1; UniProt A0PCH8; subfamily 1
α-xylosidase (AX; AxlA; Axl1; Aspni5|43342), EC 3.2.1.177 - Aspergillus niger ATCC 1015; GenBank DAA35002.1; UniProt A2QTU5, G3XMN9; PDB 6DRU; subfamily 5
α-glucosidase (AgdA; AnigAgdA; AglU; An04g06920), EC 3.2.1.20 - Aspergillus niger CBS 513.88; GenBank CAK44692.1; UniProt A2QJF7; subfamily 1
α-glucosidase (AglA), EC 3.2.1.20 - Aspergillus niger GN-3; GenBank BAA23616.1; UniProt A0PCH8, P56526; subfamily 1
α-xylosidase C (AxyC; AO090005000768+AO090005000767), EC 3.2.1.177 - Aspergillus oryzae RIB40; GenBank BAE55790.1; UniProt Q2URM4, Q2URM5; subfamily 4
α-xylosidase (AxyA; AO090001000649), EC 3.2.1.177 - Aspergillus oryzae RIB40; GenBank BAE57147.1; UniProt Q2UMR8; subfamily 3
α-1,3-glucosidase II α-subunit (AoGls2a;G-II;AO090102000559), EC 3.2.1.84 - Aspergillus oryzae RIB40; GenBank BAE61578.1; UniProt Q2UA37; subfamily 1
α-xylosidase (AxyB; AO090701000639), EC 3.2.1.177 - Aspergillus oryzae RIB40; GenBank BAE62323.1; UniProt Q2U7Z2; subfamily 5
α-glucosidase (AgdB; AO090038000471), EC 3.2.1.20 - URL Aspergillus oryzae RIB40; GenBank BAE64257.1; UniProt Q2U2F8; subfamily 1
α-glucosidase (AgdA;Agl; AO090003001209), EC 3.2.1.20 - Aspergillus oryzae RIB40; GenBank BAA08125.1; UniProt Q12558; subfamily 1
α-glucosidase (AgdL; AsojAgdL), EC 3.2.1.20 - Aspergillus sojae NBRC 4239 A0A5N6DPG0
α-xylosidase (CDV56_102995), EC 3.2.1.177 - Aspergillus thermomutatus HMR AF 39; GenBank RHZ56502.1; subfamily 3
α-glucosidase (Agl;SBG), EC 3.2.1.20 - Beta vulgaris; GenBank BAM74081.1; UniProt L0N1H0, L0N7E5; PDB 3W37, 3W38, 3WEL, 3WEM, 3WEN, 3WEO; subfamily 1
α-glucosidase (SBG), EC 3.2.1.20 - Beta vulgaris; GenBank BAA20343.1; UniProt O04931; subfamily 1
α-N-acetylgalactosaminidase (BmNag31), EC 3.2.1.217 - Bombyx mori; GenBank BCL50884.1; UniProt A0A830R3H4; subfamily 18
α-glucosidase II α-subunit (BmGIIa), EC 3.2.1.20 - Bombyx mori; GenBank BAM78681.1; UniProt L8B8U1; subfamily 1
acidic α-glucosidase, EC 3.2.1.20 - Bos taurus; GenBank AAF81637.1; UniProt Q9MYM4; subfamily 1
α-glucosidase ( Aagr-1;D2096.3/D2096.12), EC 3.2.1.20 - Caenorhabditis elegans Bristol N2; GenBank AAA81491.1; UniProt Q19004; subfamily 1
α-glucosidase (Aagr-3;F40F9.6;CELE_F40F9.6), EC 3.2.1.20 - Caenorhabditis elegans Bristol N2; GenBank CAA94764.1; UniProt J7SA48, Q20239, Q9U3F8; subfamily 1
α-glucosidase (Aagr-4;F52D1.1), EC 3.2.1.20 - Caenorhabditis elegans Bristol N2; GenBank AAB71267.2; UniProt O17352; subfamily 1
α-glucosidase (glucoamylase) (Gca1), EC 3.2.1.20 - Candida albicans; GenBank AAC31968.1; UniProt O74254; subfamily 1
α-glucosidase II (Rot2;CaO19.8589), EC 3.2.1.20, 3.2.1.207 - Candida albicans SC5314; GenBank EAK97887.1; UniProt Q5A4X3; subfamily 1
α-1,3-glucosidase (Cmgh31), EC 3.2.1.20, 3.2.1.84 - Cordyceps militaris NBRC 103752; GenBank BDC78265.1; subfamily 15
α-glucosidase (Gaa1), EC 3.2.1.20 - Coturnix japonica; GenBank BAA25884.1; UniProt O73626; subfamily 1
acid α-glucosidase (Gaa2;GAAII), EC 3.2.1.20 - Coturnix japonica; GenBank BAA25890.2; UniProt O73632; subfamily 1
α-glucosidase II (ModA;DDB_G0269154), EC 3.2.1.84 - Dictyostelium discoideum; GenBank AAB18921.1; UniProt Q94502; subfamily 1
α-glucosidase (NFEg31A), EC 3.2.1.20, 3.2.1.84 - fungal sp.; GenBank WJJ61259.1; subfamily 1
α-1,4-glucan lyase isozyme 1 (GLq1;Ag111), EC 4.2.2.13 - Gracilariopsis lemaneiformis; GenBank CAB51910.1; UniProt Q9STC1; PDB 2X2H, 2X2I, 2X2J, 4AMW, 4AMX; subfamily 11
α-1,4-glucan lyase isozyme 2 (GLq2;Ag112), EC 4.2.2.13 - Gracilariopsis lemaneiformis; GenBank CAB51911.1; UniProt Q9STC0; subfamily 11
α-1,4-glucan lyase isozyme 4 (GLs1;Ag114), EC 4.2.2.13 - Gracilariopsis lemaneiformis; GenBank CAB51909.1; UniProt Q9STC2; subfamily 11
α-1,4-glucan lyase isozyme 5 (GLs2;Ag115) (partial), EC 4.2.2.13 - Gracilariopsis lemaneiformis; GenBank CAB51913.1; UniProt Q9STB8; subfamily 11
α-glucosidase (HdAgl1;HdAgl), EC 3.2.1.20 - Haliotis discus hannai; GenBank BAN67474.1; UniProt S6BN65; subfamily 1
α-glucosidase A (GAA) (lysosomal), EC 3.2.1.20 - Homo sapiens; GenBank CAA68763.1; UniProt B7Z5V6, P10253, P10253, Q8IWE7; PDB 5KZW, 5KZX, 5NN3, 5NN4, 5NN5, 5NN6, 5NN8, 7P2Z, 7P32, 8CB1, 8CB6, 9GSV, 9GSW, 9GTC, 9GTD, 9GTL, 9GTN, 9GTT, 9GTW; subfamily 1
α-glucosidase II (GanAB;G2AN;KIAA0088 ), EC 3.2.1.20, 3.2.1.207 - Homo sapiens; GenBank AAF66685.1; UniProt B4DIW2, B4DJ30, B4DSM6, B4DZ53, Q14697, Q14697, V9HWJ0; PDB 8D43, 8EMR; subfamily 1
maltase-glucoamylase (MgaM; Mga; MGAML), EC 3.2.1.20 - Homo sapiens; GenBank AAC39568.2; UniProt O43451, Q8TE24; PDB 3TON, 3TOP; subfamily 1
sucrase-isomaltase (SI), EC 3.2.1.48 - Homo sapiens; GenBank AAT19036.1; UniProt P14410; subfamily 1
α-galactosidase (MYORG; KIAA1161; MGC:87539), EC 3.2.1.22 - Homo sapiens; GenBank AAH70098.1; UniProt Q6NSJ0; PDB 7QQF, 7QQG, 7QQH; subfamily 20
α-glucosidase, EC 3.2.1.20 - Hordeum vulgare; GenBank AAB02985.1; UniProt Q43763; subfamily 1
α-glucosidase (Agl1;Agl97), EC 3.2.1.20 - Hordeum vulgare subsp. vulgare; GenBank AAF76254.1; UniProt D1MDV2, D1MDW2, D1MDW7, F2D2H6, Q9LLY2; subfamily 1
α-1,4-glucan lyase (Agll1; MC-lyase), EC 4.2.2.13 - Morchella costata; GenBank CAB52260.1; UniProt Q9UVZ2; subfamily 8
α-1,4-glucan lyase (Agll1; MV-lyase), EC 4.2.2.13 - Morchella vulgaris; GenBank CAB52201.1; UniProt Q9UVZ1; subfamily 8
α-glucosidase (AgdA), EC 3.2.1.20 - Mortierella alliacea YN-15; GenBank BAC57563.1; UniProt Q876Z7; subfamily 1
α-glucosidase, EC 3.2.1.20 - Mucor javanicus; GenBank BAA11053.1; UniProt Q92442; subfamily 1
α-glucosidase (GAA) (lysosomal), EC 3.2.1.20 - Mus musculus; GenBank AAH10210.1; UniProt A2AFL4, P70699, P70699; subfamily 1
membrane-bound maltase-glucoamylase (MGAM), EC 3.2.1.20 - Mus musculus 129/Sv; GenBank ACH86011.1; UniProt B5THE2; subfamily 1
α-glucosidase II (Gas1), EC 3.2.1.20 - Mycosarcoma maydis CL13; GenBank CAF05793.1; UniProt Q705V7; subfamily 1
mucin-related α-glucosidase (Nf-GH; NAEGRDRAFT_77814), EC 3.2.1.20 - Naegleria gruberi NEG-M; GenBank EFC50504.1; UniProt D2UYN2; subfamily 1
sucrase-isomaltase (SI), EC 3.2.1.10, 3.2.1.20 - Oryctolagus cuniculus; GenBank AAA31459.1; UniProt P07768; subfamily 1
α-glucosidase (Ong2; Ong-2; Ong3; OngX-H3; Os06g0675700), EC 3.2.1.20 - Oryza sativa Japonica Group; GenBank BAD45910.1; UniProt Q0DA62, Q653V7; subfamily 1
α-glucosidase (Ong1; OngX-H1; Os06g0676700), EC 3.2.1.20 - Oryza sativa Japonica Group; GenBank BAD45913.1; UniProt A0A0P0X053, Q653V4; subfamily 1
α-xylosidase (Ong4; OngX-H4; ONGX4; Os01g0130400), EC 3.2.1.177 - Oryza sativa Japonica Group; GenBank BAA99366.1; UniProt A0A0N7KC97, Q0JQZ2, Q9LGC6; subfamily 1
α-glucosidase, EC 3.2.1.20 - Penaeus vannamei; GenBank CAB85963.1; UniProt Q9NFY8; subfamily 1
α-1,3-glucosidase (PAG;Pa_2_60), EC 3.2.1.20, 3.2.1.84 - Podospora anserina S mat+; GenBank CAP72574.1; UniProt B2B450; subfamily 1
α-glucosidase, EC 3.2.1.20 - Pseudozyma tsukubaensis; GenBank CAA39501.1; UniProt P29064; subfamily 1
α-glucosidase II / 2 (G-II), EC 3.2.1.20, 3.2.1.84 - Rattus norvegicus; GenBank XP_215144.3; subfamily 1
α-glucosidase II (Gls2; Rot2; YBR229c; YBR1526) (ER), EC 3.2.1.20, 3.2.1.207 - Saccharomyces cerevisiae S288c; GenBank CAA85192.1; UniProt P38138; subfamily 1
α-glucosidase (Glz), EC 3.2.1.20 - Saccharomycopsis fibuligera KZ; GenBank CAF31354.1; UniProt Q701P0; subfamily 1
α-glucosidase II (Gsl2; SPAC1002.03c), EC 3.2.1.84, 3.2.1.207 - Schizosaccharomyces pombe 972h-; GenBank CAB65603.1; UniProt Q9US55; subfamily 1
α-glucosidase (Agl1;Agl;SPAPB24D3.10c), EC 3.2.1.20 - Schizosaccharomyces pombe 972h-; GenBank CAC36906.1; UniProt Q9C0Y4; subfamily 1
α-glucosidase (GAM1), EC 3.2.1.20 - Schwanniomyces occidentalis ATCC 26074; GenBank BAE20170.1; UniProt Q401B1; subfamily 1
α-glucosidase (glucoamylase) (Gam1;GAM1), EC 3.2.1.20 - Schwanniomyces occidentalis ATCC 26076; GenBank AAA33923.1; UniProt P22861; subfamily 1
α-glucosidase (Mal1), EC 3.2.1.20 - Solanum tuberosum; GenBank CAA04707.1; UniProt O24375; subfamily 1
α-glucosidase (Mal2), EC 3.2.1.20 - Solanum tuberosum; GenBank CAB96077.1; UniProt Q9LEC9; subfamily 1
α-glucosidase II α-subunit (SfGIIa), EC 3.2.1.20 - Spodoptera frugiperda; GenBank BAM78680.1; UniProt L8B8V1; subfamily 1
α-glucosidase II (Rot2; SsROT2; SsAGII), EC 3.2.1.20, 3.2.1.84 - Sporothrix schenckii EH206; GenBank AFG25509.1; UniProt H9TU28; subfamily 1
sucrase-isomaltase (SI), EC 3.2.1.48 - Suncus murinus; GenBank BAA25370.1; UniProt O62653; subfamily 1
α-glucosidase II, EC 3.2.1.20, 3.2.1.84 - Sus scrofa; GenBank AAB49757.1; UniProt P79403; subfamily 1
maltase-glucoamylase (GFA; MGAM; SerumMGAM), EC 3.2.1.20 - Sus scrofa; GenBank HDA99700.1; PDB 9KZ6, 9KZ7; subfamily 1
α-glucosidase (acid), EC 3.2.1.20 - Tetrahymena pyriformis; GenBank BAA20462.1; UniProt O00906; subfamily 1
α-1,3-glucosidase II α-subunit (GIIa;CTHT_0064960), EC 3.2.1.84 - Thermochaetoides thermophila DSM 1495; GenBank EGS17181.1; UniProt G0SG42; PDB 5DKX, 5DKY, 5DKZ, 5DL0, 5JQP; subfamily 1
α-xylosidase, EC 3.2.1.20, 3.2.1.177 - Tropaeolum majus; GenBank CAA10382.2; UniProt Q9ZP04; subfamily 1
glucosidase II, α-subunit (GII), EC 3.2.1.20 - Trypanosoma brucei brucei 427; GenBank CAI26256.1; UniProt Q5TIL4; subfamily 1
α-glucosidase (AlphaGlu;Xd-AlphaGlu), EC 3.2.1.20 - Xanthophyllomyces dendrorhous MYA131; GenBank ALS55547.1; UniProt A0A0U2M4R6; subfamily 1
α-glucosidase II α-subunit (GII;YALI0B06600g), EC 3.2.1.84 - Yarrowia lipolytica CLIB122; GenBank CAG82805.1; UniProt Q6CFI8; subfamily 1
α-xylosidase (MeXyl31), EC 3.2.1.177 - uncultured microorganism; GenBank BAU88419.1; UniProt A0A169PW02; PDB 5ZN6, 5ZN7; subfamily 4
α-xylosidase (XylS;SS03022), EC 3.2.1.177 - Sulfolobus solfataricus P2; GenBank AAK43123.1; UniProt Q9P999
α-xylosidase (YicI;b3656), EC 3.2.1.177 - Escherichia coli K-12 MG1655; GenBank AAA62009.1; PDB 1WE5, 1XSI, 1XSJ, 1XSK, 2F2H
α-glucosidase (YihQ), EC 3.2.1.20 - Escherichia coli K-12 MG1655; GenBank AAB03011.1
α-xylosidase (YicI), EC 3.2.1.177 - Escherichia coli str. K-12 substr. W3110; GenBank BAE77637.1
3-α-isomaltosyltransferase (CtsY), EC 2.4.1.- - Sporosarcina globispora C11; GenBank ABJ31058.1; UniProt Q8RQV0
3-α-isomaltosyltransferase (CtsY;IMT), EC 2.4.1.- - Sporosarcina globispora N75; GenBank ABJ31059.1; UniProt Q84IQ3
α-glucosidase / α-xylosidase (AtXyl1;AXY3;AtGlu2;Aglu2;Aglu-2;At1g68560), EC 3.2.1.177, 3.2.1.20 - Arabidopsis thaliana; GenBank AAD05539.1; UniProt Q9S7Y7, Q9ZP26
α-glucosidase II (Rsw3;Aglu3;Aglu-3;At5g63840) (RSW3), EC 3.2.1.84 - Arabidopsis thaliana; GenBank AED97803.1; UniProt Q9FN05
α-xylosidase (AgdD;AN7505), EC 3.2.1.177 - Aspergillus nidulans FGSC A4; GenBank ABF50885.1; UniProt C8VBI7
α-glucosidase (AgdA;AN2017.2), EC 3.2.1.20 - Aspergillus nidulans FGSC A4; GenBank AAF17102.1; UniProt C8VLE5
α-xylosidase (AX;AxlA;Aspni5|43342), EC 3.2.1.177 - Aspergillus niger ATCC 1015
α-glucosidase (AglA), EC 3.2.1.20 - Aspergillus niger GN-3; GenBank AAB23581.1; UniProt A0PCH8
glucosidase II α-subunit P2 (Gls2A), EC 3.2.1.84 - Aspergillus niger N402; GenBank ACF60497.1; UniProt B5AFM4
α-glucosidase (AgdA), EC 3.2.1.20 - Aspergillus oryzae ZL-1
α-glucosidase, EC 3.2.1.20 - Beta vulgaris; GenBank AAX04433.1
acidic α-glucosidase, EC 3.2.1.20 - Bos taurus; GenBank AAF81636.1; UniProt Q9MYM4
α-glucosidase (peptide fragment), EC 3.2.1.20 - Brassica oleracea var. italica
α-glucosidase (Aagr-2:Msp-31;R05F9.12;ZK546.10), EC 3.2.1.20 - Caenorhabditis elegans Bristol N2; GenBank AAA68743.1; UniProt Q21750
α-1,4-glucan lyase isozyme 1 (GLq1;Ag111), EC 4.2.2.13 - Gracilariopsis lemaneiformis; GenBank AAR66623.1; UniProt Q9STC1; PDB 2X2H, 2X2I, 2X2J
α-1,4-glucan lyase isozyme 2 (GLq2;Ag112), EC 4.2.2.13 - Gracilariopsis lemaneiformis; GenBank AAR66624.1; UniProt Q9STC0
α-1,4-glucan lyase isozyme 4 (GLs1;Ag114), EC 4.2.2.13 - Gracilariopsis lemaneiformis; GenBank AAP61561.1; UniProt Q9STC2
α-1,4-glucan lyase isozyme 5 (GLs2;Ag115) (fragment), EC 4.2.2.13 - Gracilariopsis lemaneiformis; GenBank AAP61562.1; UniProt Q9STB8
α-glucosidase A (GAA) (lysosomal), EC 3.2.1.20 - Homo sapiens; GenBank AAA52506.1; UniProt Q8IWE7
sucrase-isomaltase (SI), EC 3.2.1.48 - Homo sapiens; GenBank AAI15035.1
sucrase-isomaltase (SI), EC 3.2.1.10, 3.2.1.48 - Homo sapiens; GenBank AAA60551.1; PDB 3LPO, 3LPP
α-1,4-glucan lyase (Agll1), EC 4.2.2.13 - Morchella costata; GenBank AAE24522.1; UniProt Q9UVZ2
α-1,4-glucan lyase (Agll1), EC 4.2.2.13 - Morchella vulgaris; GenBank AAE24523.1; UniProt Q9UVZ1
α-glucosidase (lysosomal), EC 3.2.1.20 - Mus musculus; GenBank AAB06943.1; UniProt A2AFL4, P70699
α-glucosidase II (GanAB;G2an;Kiaa0088 ), EC 3.2.1.20, 3.2.1.84 - Mus musculus; GenBank AAC53182.1; UniProt A1A4T2, Q149A6, Q8BHN3, Q8BHN3
α-glucosidase (Ong1;OngX-H1;Os06g0676700), EC 3.2.1.20 - Oryza sativa Japonica Group; GenBank BAD45516.1; UniProt Q653V4
sucrase-isomaltase (SI), EC 3.2.1.10, 3.2.1.48 - Rattus norvegicus; GenBank AAA65097.1
α-glucosidase (Agl1;Agl;SPAPB24D3.10c), EC 3.2.1.20 - Schizosaccharomyces pombe 972h-; GenBank BAB43946.1; UniProt Q9C0Y4
α-glucosidase, EC 3.2.1.20 - Spinacia oleracea; GenBank AAX04434.1